acetate conversion to acetyl-CoA

Organism: Lactuca sativa
Source: LettuceCyc enzyme list, placed on PMN pathways by enzyme name (computationally predicted pathway/genome database)

Reaction steps:
1. coenzyme A + acetate + ATP <=> acetyl-CoA + diphosphate + AMP (EC 6.2.1.1; ACETATE--COA-LIGASE-RXN)
   enzyme: acetyl-CoA synthetase (AMP-forming), encoded by LSAT_1_V5_GN_4_113941, LSAT_1_V5_GN_6_51980, LSAT_1_V5_GN_3_105260, LSAT_1_V5_GN_1_43980, LSAT_1_V5_GN_1_15601, LSAT_1_V5_GN_4_97721, LSAT_1_V5_GN_9_64341, LSAT_1_V5_GN_2_95161

Genes (8): LSAT_1_V5_GN_4_113941, LSAT_1_V5_GN_6_51980, LSAT_1_V5_GN_3_105260, LSAT_1_V5_GN_1_43980, LSAT_1_V5_GN_1_15601, LSAT_1_V5_GN_4_97721, LSAT_1_V5_GN_9_64341, LSAT_1_V5_GN_2_95161

Identifier: PWY0-1313
Synonyms: acetic acid conversion to acetyl-CoA
Pathway class: Carboxylic Acid Degradation
Evidence in the reference record: experimental

Summary (from the reference record of this pathway):
This pathway is widely spread, and is found in archaea, bacteria and eukarya.

When halophilic archaebacteria grow on glucose they form acetate which is excreted into the medium. This conversion is catalyzed by the enzyme acetate-CoA ligase (ADP-forming) (see acetate formation from acetyl-CoA II). In stationary phase the cells consume the excreted acetate, in a pathway that involves its conversion back to acetyl-CoA. This reverse reaction is not catalyzed by acetate-CoA ligase (ADP-forming), but by acetyl-CoA synthetase (AMP-forming) [PMID 11409546].

In yeasts, respiratory dissimilation of pyruvate is initiated by its conversion into acetyl-CoA, which occurs either a direct reaction catalyzed by the mitochondrial pyruvate dehydrogenase complex, or via an indirect route, involving pyruvate decarboxylase, acetaldehyde dehydrogenase and acetyl-coenzyme A synthetase [PMID 13522696, 8012582].

Acetate plays multiple roles in the metabolism of Escherichia coli K-12. In the absence of other substrates acetate can serve as a total source of carbon and energy. The acs pathway (named after the acs gene, which encodes acetyl-CoA synthetase (AMP-forming) in this organism) is an inducible pathway that plays a major role in the aerobic utilization of acetate. Mutant strains blocked in the acs pathway grow poorly on acetate. Mutants blocked in both pathways are unable to grow on acetate. Because it is a high-affinity system, the acs pathway is the major scavenger of acetate when extracellular concentrations of it are low. It also enables Escherichia coli to utilize propanoate. Reviewed in Clark, D.P. and John E. Cronan. EcoSal module 3.4.4 [ECOSAL].
